S-adenosyl-L-methionine biosynthesis in Wickerhamiella sorbophila

Class: Amino-acid biosynthesis. Proteins placed by automatic annotation (unreviewed entries).

Sub-pathway: S-adenosyl-L-methionine from L-methionine
Step 1 of 1: methionine adenosyltransferase (EC 2.5.1.6). Genes: B9G98_01733 (A0A2T0FGI7)
  L-methionine + ATP + H2O = S-adenosyl-L-methionine + phosphate + diphosphate [RHEA:21080]
